XMP biosynthesis via de novo pathway in Glarea lozoyensis ATCC 20868

Class: Purine metabolism. Proteins placed by automatic annotation (unreviewed entries).

Sub-pathway: XMP from IMP
Step 1 of 1: IMP dehydrogenase (EC 1.1.1.205). Genes: GLAREA_08593 (S3CFN3)
  IMP + NAD(+) + H2O = XMP + NADH + H(+) [RHEA:11708]
